A KEGG organism pathway
Organism: Edaphobacter albus (Prokaryotes > Bacteria > Acidobacteriota > Edaphobacter)
Genes are placed on KEGG's reference pathway by orthology. The organism may not use every step.

Genes:
- hfq (H7846_13530): RNA chaperone Hfq [K03666]
- trpE (H7846_16630): anthranilate synthase component I [K01657; EC 4.1.3.27]
- H7846_00955: 3-deoxy-7-phosphoheptulonate synthase [K01626; EC 2.5.1.54]
- H7846_15465: PhzF family phenazine biosynthesis protein [K06998; EC 5.3.3.17]
- H7846_16005: response regulator transcription factor [K07667]
- ribA (H7846_07695): GTP cyclohydrolase II [K01497; EC 3.5.4.25]
- ribD (H7846_15365): bifunctional diaminohydroxyphosphoribosylaminopyrimidine deaminase/5-amino-6-(5-phosphoribosylamino)uracil reductase RibD [K11752; EC 3.5.4.26, 1.1.1.193]
- H7846_08445: TolC family protein [K18139]
- H7846_10175: efflux transporter outer membrane subunit [K18139]
- H7846_05480: ABC transporter ATP-binding protein [K10823]
- H7846_10000: ABC transporter substrate-binding protein [K02035]
- H7846_08245: ABC transporter permease [K02034]
- H7846_14120: tagatose 1,6-diphosphate aldolase [K01635; EC 4.1.2.40]
- yidC (H7846_01355): membrane protein insertase YidC [K03217]
- secE (H7846_14285): preprotein translocase subunit SecE [K03073]
- secG (H7846_08970): preprotein translocase subunit SecG [K03075]
- secY (H7846_14845): preprotein translocase subunit SecY [K03076]
- yajC (H7846_00395): preprotein translocase subunit YajC [K03210]
- secA (H7846_07865): preprotein translocase subunit SecA [K03070; EC 7.4.2.8]
- ftsY (H7846_15360): signal recognition particle-docking protein FtsY [K03110]
- ffh (H7846_07825): signal recognition particle protein [K03106; EC 3.6.5.4]
- H7846_03260: phospholipase C, phosphocholine-specific [K01114; EC 3.1.4.3]

The pathway described above: Quorum sensing - Edaphobacter albus
KEGG pathway edg02024
Class: Cellular Processes > Cellular community - prokaryotes

Quorum sensing (QS) is a regulatory system that allows bacteria to share information about cell density and adjust gene expression accordingly. All QS bacteria produce and release chemical signal molecules called autoinducers (AIs) that increase in concentration as a function of cell density. The most commonly studied AIs belong to one of the following three categories: acylated homoserine lactones, also referred to as AI-1, used by Gram-negative bacteria; peptide signals, used by Gram-positive bacteria; and AI-2, used by both Gram-negative and Gram-positive bacteria. QS can be divided into at least 4 steps: production of AIs by the bacterial cell; release of AIs, either actively or passively, into the surrounding environment; recognition of AIs by specific receptors; and leading to changes in gene regulation once they exceed a threshold concentration. The processes controlled by QS include virulence, competence, conjugation, antibiotic production, motility, sporulation, and biofilm formation.
